# Chloroalkane and chloroalkene degradation - Marinobacter metalliresistant
KEGG pathway mmee00625
Organism: Marinobacter metalliresistant (Prokaryotes > Bacteria > other Gammaproteobacteria > Marinobacter)
The steps and any description are KEGG's general ones. This genome's genes are matched to them by orthology.
Class: Metabolism > Xenobiotics biodegradation and metabolism

Reactions
  1,2-Dichloroethane => 2-Chloroethanol. 1,2-Dichloroethane + H2O <=> 2-Chloroethanol + Hydrochloric acid (R05284, EC 3.8.1.5). Catalysed by haloalkane dehalogenase: NLK58_07535, NLK58_17835.
  2-Chloroethanol => Chloroacetaldehyde. 2-Chloroethanol + 2 Ferricytochrome c <=> Chloroacetaldehyde + 2 Ferrocytochrome c + 2 H+ (R05285, EC 1.1.2.8). Catalysed by alcohol dehydrogenase (cytochrome c): NLK58_10495.
  Chloroacetaldehyde => Chloroacetic acid. Chloroacetaldehyde + NAD+ + H2O <=> Chloroacetic acid + NADH + H+ (R05286, EC 1.2.1.3). Catalysed by aldehyde dehydrogenase (NAD+): NLK58_14480.
  Chloroacetic acid => Glycolate. Chloroacetic acid + H2O <=> Glycolate + Hydrochloric acid (R05287, EC 3.8.1.2). Catalysed by 2-haloacid dehalogenase: NLK58_13895.
  trans-1,3-Dichloropropene => trans-3-Chloro-2-propene-1-ol. trans-1,3-Dichloropropene + H2O <=> trans-3-Chloro-2-propene-1-ol + Hydrochloric acid (R05367, EC 3.8.1.5). Catalysed by haloalkane dehalogenase: NLK58_07535, NLK58_17835.
  trans-3-Chloro-2-propene-1-ol => trans-3-Chloroallyl aldehyde. trans-3-Chloro-2-propene-1-ol + NAD+ <=> trans-3-Chloroallyl aldehyde + NADH + H+ (R05233, EC 1.1.1.1). Catalysed by alcohol dehydrogenase: NLK58_00930; S-(hydroxymethyl)glutathione dehydrogenase / alcohol dehydrogenase: NLK58_14865.
  trans-3-Chloroallyl aldehyde => trans-3-Chloroacrylic acid. trans-3-Chloroallyl aldehyde + H2O <=> trans-3-Chloroacrylic acid + 2 H+ (R05237, EC 1.2.1.3). Catalysed by aldehyde dehydrogenase (NAD+): NLK58_14480.
  cis-1,3-Dichloropropene => cis-3-Chloro-2-propene-1-ol. cis-1,3-Dichloropropene + H2O <=> cis-3-Chloro-2-propene-1-ol + Hydrochloric acid (R05368, EC 3.8.1.5). Catalysed by haloalkane dehalogenase: NLK58_07535, NLK58_17835.
  cis-3-Chloro-2-propene-1-ol => cis-3-Chloroallyl aldehyde. cis-3-Chloro-2-propene-1-ol + NAD+ <=> cis-3-Chloroallyl aldehyde + NADH + H+ (R05234, EC 1.1.1.1). Catalysed by alcohol dehydrogenase: NLK58_00930; S-(hydroxymethyl)glutathione dehydrogenase / alcohol dehydrogenase: NLK58_14865.
  cis-3-Chloroallyl aldehyde => cis-3-Chloroacrylic acid. cis-3-Chloroallyl aldehyde + H2O <=> cis-3-Chloroacrylic acid + 2 H+ (R05238, EC 1.2.1.3). Catalysed by aldehyde dehydrogenase (NAD+): NLK58_14480.
